Riboflavin biosynthesis in Streptomyces triticirhizae

Class: Cofactor biosynthesis. Proteins placed by automatic annotation (unreviewed entries).

Sub-pathway: 2-hydroxy-3-oxobutyl phosphate from D-ribulose 5-phosphate
Step 1 of 1: 3,4-dihydroxy-2-butanone-4-phosphate synthase (EC 4.1.99.12); GTP cyclohydrolase II (EC 3.5.4.25). Genes: ribBA (EBN88_00015, A0A3M2MCN8)
  D-ribulose 5-phosphate = (2S)-2-hydroxy-3-oxobutyl phosphate + formate + H(+) [RHEA:18457]
  GTP + 4 H2O = 2,5-diamino-6-hydroxy-4-(5-phosphoribosylamino)-pyrimidine + formate + 2 phosphate + 3 H(+) [RHEA:23704]

Sub-pathway: riboflavin from 2-hydroxy-3-oxobutyl phosphate and 5-amino-6-(D-ribitylamino)uracil
Step 1 of 2: 6,7-dimethyl-8-ribityllumazine synthase (EC 2.5.1.78). Genes: ribH (EBN88_00020, A0A3M2MA47)
  (2S)-2-hydroxy-3-oxobutyl phosphate + 5-amino-6-(D-ribitylamino)uracil = 6,7-dimethyl-8-(1-D-ribityl)lumazine + phosphate + 2 H2O + H(+) [RHEA:26152]
